Pathway: RNA degradation - Thiomicrorhabdus lithotrophica
KEGG pathway tlh03018
Organism: Thiomicrorhabdus lithotrophica (Prokaryotes > Bacteria > other Gammaproteobacteria > Thiomicrorhabdus)
The steps and any description are KEGG's general ones. This genome's genes are matched to them by orthology.
Class: Genetic Information Processing > Folding, sorting and degradation

The correct processing, quality control and turnover of cellular RNA molecules are critical to many aspects in the expression of genetic information. In eukaryotes, two major pathways of mRNA decay exist and both pathways are initiated by poly(A) shortening of the mRNA. In the 5' to 3' pathway, this is followed by decapping which then permits the 5' to 3' exonucleolytic degradation of transcripts. In the 3' to 5' pathway, the exosome, a large multisubunit complex, plays a key role. The exosome exists in archaeal cells, too. In bacteria, endoribonuclease E, a key enzyme involved in RNA decay and processing, organizes a protein complex called degradosome. RNase E or R interacts with the phosphate-dependent exoribonuclease polynucleotide phosphorylase, DEAD-box helicases, and additional factors in the RNA-degrading complex.

## Genes
  NR989_06560: RNA pyrophosphohydrolase [K08311; EC 3.6.1.-]
  rne (NR989_04025): ribonuclease E [K08300; EC 3.1.26.12]
  eno (NR989_05915): phosphopyruvate hydratase [K01689; EC 4.2.1.11]
  pnp (NR989_05160): polyribonucleotide nucleotidyltransferase [K00962; EC 2.7.7.8]
  NR989_04410: DEAD/DEAH box helicase [K11927; EC 5.6.2.7]
  NR989_05225: DEAD/DEAH box helicase [K11927; EC 5.6.2.7]
  rnr (NR989_03490): ribonuclease R [K12573; EC 3.1.13.1]
  NR989_00865: DEAD/DEAH box helicase [K05592; EC 5.6.2.7]
  recQ (NR989_00180): DNA helicase RecQ [K03654; EC 5.6.2.4]
  rho (NR989_10730): transcription termination factor Rho [K03628]
  dnaK (NR989_04315): molecular chaperone DnaK [K04043]
  groL (NR989_02095): chaperonin GroEL [K04077; EC 5.6.1.7]
  hfq (NR989_04860): RNA chaperone Hfq [K03666]
  ppk1 (NR989_10170): polyphosphate kinase 1 [K00937; EC 2.7.4.1]
  ppk2 (NR989_09945): polyphosphate kinase 2 [K22468; EC 2.7.4.34]
  pcnB (NR989_03425): polynucleotide adenylyltransferase PcnB [K00970; EC 2.7.7.19]
